Organism: Trifolium medium. Proteins placed by automatic annotation (unreviewed entries).

Other members. Genes: A2U01_0007724 (A0A392MKS0)

Pathway: malonyl-CoA biosynthesis (lipid metabolism) in Trifolium medium.
